UDP-N-acetyl-alpha-D-glucosamine biosynthesis in Micromonospora narathiwatensis

Class: Nucleotide-sugar biosynthesis. Proteins placed by automatic annotation (unreviewed entries).

Sub-pathway: UDP-N-acetyl-alpha-D-glucosamine from N-acetyl-alpha-D-glucosamine 1-phosphate
Step 1 of 1: UDP-N-acetylglucosamine diphosphorylase (EC 2.7.7.23); glucosamine-1-phosphate N-acetyltransferase (EC 2.3.1.157). Genes: glmU (GA0070621_5445, A0A1A9AE39)
  N-acetyl-alpha-D-glucosamine 1-phosphate + UTP + H(+) = UDP-N-acetyl-alpha-D-glucosamine + diphosphate [RHEA:13509]
  alpha-D-glucosamine 1-phosphate + acetyl-CoA = N-acetyl-alpha-D-glucosamine 1-phosphate + CoA + H(+) [RHEA:13725]
